# Alanine, aspartate and glutamate metabolism - Psychrobacter cibarius
KEGG pathway pcia00250
Organism: Psychrobacter cibarius (Prokaryotes > Bacteria > other Gammaproteobacteria > Psychrobacter)
Genes are placed on KEGG's reference pathway by orthology. The organism may not use every step.
Class: Metabolism > Amino acid metabolism

GABA (gamma-Aminobutyrate) shunt (module M00027, partly present):
(1) L-Glutamate => 4-Aminobutanoate. Reaction R00261. No gene is listed for this step.
(2) 4-Aminobutanoate <=> Succinate semialdehyde. 4-Aminobutanoate + 2-Oxoglutarate <=> Succinate semialdehyde + L-Glutamate (R01648, EC 2.6.1.19). Catalysed by 4-aminobutyrate aminotransferase / (S)-3-amino-2-methylpropionate transaminase / 5-aminovalerate transaminase: gabT (Q6344_08890).
(3) Succinate semialdehyde => Succinate. Succinate semialdehyde + NAD+ + H2O <=> Succinate + NADH + H+ (R00713, EC 1.2.1.16). Catalysed by succinate-semialdehyde dehydrogenase / glutarate-semialdehyde dehydrogenase: Q6344_08880, Q6344_08895, Q6344_10980. Alternatively: Succinate semialdehyde + NADP+ + H2O <=> Succinate + NADPH + H+ (R00714, EC 1.2.1.16, 1.2.1.79). Catalysed by succinate-semialdehyde dehydrogenase / glutarate-semialdehyde dehydrogenase: Q6344_08880, Q6344_08895, Q6344_10980.

Further reactions:
* L-Glutamate <=> Ammonia + 2-Oxoglutarate. L-Glutamate + NAD+ + H2O <=> 2-Oxoglutarate + Ammonia + NADH + H+ (R00243, EC 1.4.1.2). Catalysed by glutamate dehydrogenase: Q6344_07280.
* L-Glutamate <=> Ammonia + 2-Oxoglutarate. L-Glutamate + NADP+ + H2O <=> 2-Oxoglutarate + Ammonia + NADPH + H+ (R00248, EC 1.4.1.13, 1.4.1.4). Catalysed by glutamate dehydrogenase (NADP+): gdhA (Q6344_11380); glutamate synthase (NADPH) large chain: gltB (Q6344_12730); glutamate synthase (NADPH) small chain: Q6344_12725.
* L-Glutamine + 2-Oxoglutarate => L-Glutamate. 2 L-Glutamate + NADP+ <=> L-Glutamine + 2-Oxoglutarate + NADPH + H+ (R00114, EC 1.4.1.13). Catalysed by glutamate synthase (NADPH) large chain: gltB; glutamate synthase (NADPH) small chain: Q6344_12725.
* L-Glutamate => L-Glutamine. ATP + L-Glutamate + Ammonia <=> ADP + Orthophosphate + L-Glutamine (R00253, EC 6.3.1.2). Catalysed by glutamine synthetase: glnA (Q6344_07520), Q6344_08855.
* L-Glutamine => Ammonia + L-Glutamate. L-Glutamine + H2O <=> L-Glutamate + Ammonia (R00256, EC 6.3.5.5). Catalysed by carbamoyl-phosphate synthase large subunit: carB (Q6344_08810); carbamoyl-phosphate synthase small subunit: carA (Q6344_08805).
* L-Glutamine => Carbamoyl phosphate. 2 ATP + L-Glutamine + HCO3- + H2O <=> 2 ADP + Orthophosphate + L-Glutamate + Carbamoyl phosphate (R00575, EC 6.3.5.5). Catalysed by carbamoyl-phosphate synthase large subunit: carB; carbamoyl-phosphate synthase small subunit: carA.
* L-Glutamine => D-Glucosamine 6-phosphate. L-Glutamine + D-Fructose 6-phosphate <=> L-Glutamate + D-Glucosamine 6-phosphate (R00768, EC 2.6.1.16). Catalysed by glutamine---fructose-6-phosphate transaminase (isomerizing): glmS (Q6344_13935).
* L-Glutamine => 5-Phosphoribosylamine. 5-Phosphoribosylamine + Diphosphate + L-Glutamate <=> L-Glutamine + 5-Phospho-alpha-D-ribose 1-diphosphate + H2O (R01072, EC 2.4.2.14). Catalysed by amidophosphoribosyltransferase: purF (Q6344_05710).
* (S)-1-Pyrroline-5-carboxylate <=> L-Glutamate. (S)-1-Pyrroline-5-carboxylate + NAD+ + 2 H2O <=> L-Glutamate + NADH + H+ (R00707, EC 1.2.1.88). Catalysed by RHH-type transcriptional regulator, proline utilization regulon repressor / proline dehydrogenase / delta 1-pyrroline-5-carboxylate dehydrogenase: putA (Q6344_05920).
* (S)-1-Pyrroline-5-carboxylate <=> L-Glutamate. (S)-1-Pyrroline-5-carboxylate + NADP+ + 2 H2O <=> L-Glutamate + NADPH + H+ (R00708, EC 1.2.1.88). Catalysed by RHH-type transcriptional regulator, proline utilization regulon repressor / proline dehydrogenase / delta 1-pyrroline-5-carboxylate dehydrogenase: putA.
* L-Alanine <=> Pyruvate. L-Alanine + 2-Oxoglutarate <=> Pyruvate + L-Glutamate (R00258, EC 2.6.1.2). Catalysed by alanine-synthesizing transaminase: Q6344_09925.
* L-Aspartate <=> Oxaloacetate. L-Aspartate + 2-Oxoglutarate <=> Oxaloacetate + L-Glutamate (R00355, EC 2.6.1.1). Catalysed by aspartate aminotransferase: Q6344_09800.
* L-Aspartate => Oxaloacetate. L-Aspartate + H2O + Oxygen <=> Oxaloacetate + Ammonia + Hydrogen peroxide (R00357, EC 1.4.3.16). Catalysed by L-aspartate oxidase: nadB (Q6344_03650).
* L-Asparagine => L-Aspartate. L-Asparagine + H2O <=> L-Aspartate + Ammonia (R00485, EC 3.5.1.1). Catalysed by L-asparaginase: Q6344_05095.
* L-Aspartate => N6-(1,2-Dicarboxyethyl)-AMP. GTP + IMP + L-Aspartate <=> GDP + Orthophosphate + N6-(1,2-Dicarboxyethyl)-AMP (R01135, EC 6.3.4.4). Catalysed by adenylosuccinate synthase: Q6344_03815.
* N6-(1,2-Dicarboxyethyl)-AMP => Fumarate. N6-(1,2-Dicarboxyethyl)-AMP <=> Fumarate + AMP (R01083, EC 4.3.2.2). Catalysed by adenylosuccinate lyase: purB (Q6344_05940).
* L-Aspartate => N-Carbamoyl-L-aspartate. Carbamoyl phosphate + L-Aspartate <=> Orthophosphate + N-Carbamoyl-L-aspartate (R01397, EC 2.1.3.2). Catalysed by aspartate carbamoyltransferase catalytic subunit: Q6344_03230.
* L-Aspartate => N-(L-Arginino)succinate. ATP + L-Citrulline + L-Aspartate <=> AMP + Diphosphate + N-(L-Arginino)succinate (R01954, EC 6.3.4.5). Catalysed by argininosuccinate synthase: Q6344_11020.
* N-(L-Arginino)succinate => Fumarate. N-(L-Arginino)succinate <=> Fumarate + L-Arginine (R01086, EC 4.3.2.1). Catalysed by argininosuccinate lyase: argH (Q6344_00575).
